A KEGG organism pathway
Organism: Otolemur garnettii (small-eared galago) (Eukaryotes > Animals > Mammals > Primates)
Derived from the reference map by orthology, which does not show that the pathway is active here.

## Interactions and regulation (reference wiring, genes placed by orthology)
  100948254 [RLN1_2] activates RXFP1.
  RXFP1 binds GNAO1, 100966244 [GNAS]/100966563 [GNAS] and GNAI3/GNAI1/GNAI2.
  GNAO1 inhibits ADCY5.
  GNAO1 binds GNB1 group (GNB1, GNB2, GNB3, GNB4, GNB5, GNG2, GNG3, GNG4, GNG5, GNG7, GNG8, GNG11, GNG12, GNG14, GNG13, GNGT1, GNGT2, 111723667 [GNG10]).
  ADCY5 activates 3',5'-Cyclic AMP.
  3',5'-Cyclic AMP activates PRKACA/PRKACB.
  PRKACA/PRKACB activates CREB1 group (CREB1, ATF2, ATF4, CREB3, CREB3L2, CREB3L3, CREB3L1, CREB3L4, CREB5, ATF6B) and NFKBIA by phosphorylation.
  CREB1 group induces expression of VEGFA group (VEGFA, VEGFB, VEGFD, VEGFC).
  NFKBIA dissociates from NFKB1/RELA.
  NFKB1/RELA induces expression of VEGFA group, NOS2 and MMP2/MMP9.
  GNB1 group activates PIK3CB group (PIK3CB, PIK3CD, PIK3CA, PIK3R1, PIK3R3, PIK3R2).
  PIK3CB group activates Phosphatidylinositol-3,4,5-trisphosphate.
  PIK3CB group indirectly activates RAF1.
  Phosphatidylinositol-3,4,5-trisphosphate activates AKT1/AKT3/AKT2 and PRKCZ.
  PRKCZ indirectly activates ADCY5.
  AKT1/AKT3/AKT2 activates NOS3 by phosphorylation.
  NOS3 activates Nitric oxide.
  Nitric oxide indirectly induces expression of MMP1, MMP9, MMP2 and MMP13.
  Nitric oxide inhibits SMAD2.
  SMAD2 induces expression of ACTA2 and COL1A1 group (COL1A1, COL1A2, COL3A1, COL4A6, COL4A1, COL4A5, COL4A2, COL4A4, COL4A3).
  RAF1 activates MAP2K1/MAP2K2 by phosphorylation.
  MAP2K1/MAP2K2 activates MAPK1/MAPK3 by phosphorylation.
  MAPK1/MAPK3 indirectly induces expression of VEGFA group, MMP2/MMP9 and NOS1.
  100966244 [GNAS]/100966563 [GNAS] activates ADCY5.
  100966244 [GNAS]/100966563 [GNAS] binds GNB1 group.
  GNAI3/GNAI1/GNAI2 binds GNB1 group.
  MMP2 activates EDN1.
  EDN1 activates EDNRB.
  EDNRB binds GNAO1 and GNAI3/GNAI1/GNAI2.
  MMP9 activates EDN1.
  NOS1 activates Nitric oxide.
  NOS2 activates Nitric oxide.
  TGFB1 activates the complex of TGFBR1 + TGFBR2.
  The complex of TGFBR1 + TGFBR2 activates SMAD2.
  100948254 [RLN1_2] activates RXFP2.
  RXFP2 binds GNAO1 and 100966244 [GNAS]/100966563 [GNAS].
  GNAO1 inhibits ADCY1 group (ADCY1, ADCY2, ADCY3, ADCY4, ADCY5, ADCY6, ADCY7, ADCY8, ADCY9).
  ADCY1 group activates 3',5'-Cyclic AMP.
  100966244 [GNAS]/100966563 [GNAS] activates ADCY1 group.
  INSL3 activates RXFP2.
  RLN3 activates RXFP3.
  RXFP3 binds GNAO1, GNAI3/GNAI1/GNAI2 and ARRB1/ARRB2.
  RXFP3 indirectly activates EGFR.
  GNB1 group activates PLCB4 group (PLCB4, PLCB2, PLCB1, PLCB3).
  PLCB4 group indirectly activates PRKCA.
  PRKCA indirectly activates NFKBIA.
  PRKCA activates MAP2K4/MAP2K7 and HRAS/KRAS/NRAS.
  HRAS/KRAS/NRAS activates RAF1.
  MAPK1/MAPK3 activates JUN/FOS.
  MAP2K4/MAP2K7 activates MAPK14 group (MAPK14, MAPK13, MAPK11, MAPK12) and MAPK9/MAPK10/MAPK8 by phosphorylation.
  MAPK9/MAPK10/MAPK8 activates JUN/FOS by phosphorylation.
  MAPK14 group activates JUN/FOS by phosphorylation.
  PIK3CB group activates SRC.
  SRC activates SHC1 group (SHC1, SHC2, SHC3, SHC4).
  SHC1 group activates SOS2/SOS1.
  SOS2/SOS1 activates HRAS/KRAS/NRAS.
  GNAI3/GNAI1/GNAI2 inhibits ADCY1 group.
  EGFR activates GRB2.
  GRB2 activates SHC1 group.
  INSL5 activates RXFP4.
  RXFP4 binds GNAO1, GNAI3/GNAI1/GNAI2 and GNA15.
  GNA15 activates PLCB4 group.
  PLCB4 group activates D-myo-Inositol 1,4,5-trisphosphate and Diacylglycerol.

## Genes
  PIK3CB (100947138): phosphatidylinositol 4,5-bisphosphate 3-kinase catalytic subunit beta isoform [K00922; EC 2.7.1.153]
  PIK3CD (100953367): phosphatidylinositol 4,5-bisphosphate 3-kinase catalytic subunit delta isoform [K00922; EC 2.7.1.153]
  PIK3CA (100954109): phosphatidylinositol 4,5-bisphosphate 3-kinase catalytic subunit alpha isoform [K00922; EC 2.7.1.153]
  MMP1 (100951906): interstitial collagenase [K01388; EC 3.4.24.7]
  MMP2 (100965003): 72 kDa type IV collagenase [K01398; EC 3.4.24.24]
  MMP9 (100942813): matrix metalloproteinase-9 [K01403; EC 3.4.24.35]
  NFKB1 (100951061): nuclear factor NF-kappa-B p105 subunit isoform X1 [K02580]
  PIK3R1 (100949858): phosphatidylinositol 3-kinase regulatory subunit alpha isoform X1 [K02649]
  PIK3R3 (100952580): phosphatidylinositol 3-kinase regulatory subunit gamma isoform X2 [K02649]
  PIK3R2 (100956838): phosphatidylinositol 3-kinase regulatory subunit beta isoform X1 [K02649]
  PRKCA (100965377): protein kinase C alpha type [K02677; EC 2.7.11.13]
  HRAS (100951644): GTPase HRas isoform X1 [K02833]
  SOS2 (100943020): son of sevenless homolog 2 [K03099]
  SOS1 (100958517): son of sevenless homolog 1 isoform X1 [K03099]
  EDNRB (100964773): endothelin receptor type B [K04198]
  RXFP1 (100947481): relaxin family peptide receptor 1 [K04306]
  RXFP2 (100953584): relaxin family peptide receptor 2 [K04307]
  PRKACA (100964083): cAMP-dependent protein kinase catalytic subunit alpha isoform X1 [K04345; EC 2.7.11.11]
  PRKACB (100966533): cAMP-dependent protein kinase catalytic subunit beta isoform X1 [K04345; EC 2.7.11.11]
  GNG12 (100950477): guanine nucleotide-binding protein G(I)/G(S)/G(O) subunit gamma-12 [K04347]
  GNG14 (111727847): LOW QUALITY PROTEIN: putative guanine nucleotide-binding protein G(I)/G(S)/G(O) subunit gamma-14 [K04347]
  EGFR (100950302): epidermal growth factor receptor isoform X1 [K04361; EC 2.7.10.1]
  GRB2 (100948701): growth factor receptor-bound protein 2 [K04364]
  RAF1 (100941062): RAF proto-oncogene serine/threonine-protein kinase isoform X1 [K04366; EC 2.7.11.1]
  MAP2K1 (100959926): dual specificity mitogen-activated protein kinase kinase 1 [K04368; EC 2.7.12.2]
  MAP2K2 (100956072): dual specificity mitogen-activated protein kinase kinase 2 isoform X2 [K04369; EC 2.7.12.2]
  MAPK1 (100951533): mitogen-activated protein kinase 1 [K04371; EC 2.7.11.24]
  MAPK3 (100957343): mitogen-activated protein kinase 3 [K04371; EC 2.7.11.24]
  ATF4 (100940993): cyclic AMP-dependent transcription factor ATF-4 [K04374]
  FOS (100953435): proto-oncogene c-Fos [K04379]
  TGFBR2 (100960821): TGF-beta receptor type-2 isoform X2 [K04388; EC 2.7.11.30]
  MAP2K4 (100945898): dual specificity mitogen-activated protein kinase kinase 4 isoform X4 [K04430; EC 2.7.12.2]
  MAP2K7 (100966900): dual specificity mitogen-activated protein kinase kinase 7 isoform X4 [K04431; EC 2.7.12.2]
  ARRB1 (100946246): beta-arrestin-1 [K04439]
  ARRB2 (100954933): beta-arrestin-2 isoform X1 [K04439]
  MAPK9 (100957169): mitogen-activated protein kinase 9 isoform X1 [K04440; EC 2.7.11.24]
  MAPK10 (100960275): mitogen-activated protein kinase 10 isoform X1 [K04440; EC 2.7.11.24]
  MAPK8 (100967053): mitogen-activated protein kinase 8 isoform X1 [K04440; EC 2.7.11.24]
  MAPK14 (100956269): mitogen-activated protein kinase 14 isoform X1 [K04441; EC 2.7.11.24]
  MAPK13 (100957118): mitogen-activated protein kinase 13 [K04441; EC 2.7.11.24]
  MAPK11 (100963993): mitogen-activated protein kinase 11 isoform X2 [K04441; EC 2.7.11.24]
  MAPK12 (100964304): mitogen-activated protein kinase 12 [K04441; EC 2.7.11.24]
  JUN (100965098): transcription factor AP-1 [K04448]
  ATF2 (100966891): cyclic AMP-dependent transcription factor ATF-2 [K04450]
  AKT1 (100945977): RAC-alpha serine/threonine-protein kinase [K04456; EC 2.7.11.1]
  AKT3 (100955276): RAC-gamma serine/threonine-protein kinase [K04456; EC 2.7.11.1]
  AKT2 (100959825): RAC-beta serine/threonine-protein kinase isoform X1 [K04456; EC 2.7.11.1]
  SMAD2 (100960336): mothers against decapentaplegic homolog 2 [K04500]
  GNAO1 (100966468): guanine nucleotide-binding protein G(o) subunit alpha isoform X1 [K04534]
  GNB1 (100964694): guanine nucleotide-binding protein G(I)/G(S)/G(T) subunit beta-1 [K04536]
  GNB2 (100940763): guanine nucleotide-binding protein G(I)/G(S)/G(T) subunit beta-2 [K04537]
  GNB4 (100961335): guanine nucleotide-binding protein subunit beta-4 [K04538]
  GNB5 (100954252): guanine nucleotide-binding protein subunit beta-5 [K04539]
  GNG3 (100947073): guanine nucleotide-binding protein G(I)/G(S)/G(O) subunit gamma-3 [K04540]
  GNG4 (100967014): guanine nucleotide-binding protein G(I)/G(S)/G(O) subunit gamma-4 [K04541]
  GNG5 (111723289): guanine nucleotide-binding protein G(I)/G(S)/G(O) subunit gamma-5 [K04542]
  GNG7 (111724938): guanine nucleotide-binding protein G(I)/G(S)/G(O) subunit gamma-7 [K04543]
  GNG8 (111728356): guanine nucleotide-binding protein G(I)/G(S)/G(O) subunit gamma-8 [K04544]
  111723667: guanine nucleotide-binding protein G(I)/G(S)/G(O) subunit gamma-10 [K04545]
  GNG11 (100954553): guanine nucleotide-binding protein G(I)/G(S)/G(O) subunit gamma-11 [K04546]
  GNG13 (111725594): guanine nucleotide-binding protein G(I)/G(S)/G(O) subunit gamma-13 [K04547]
  GNGT1 (100954240): guanine nucleotide-binding protein G(T) subunit gamma-T1 [K04548]
  GNGT2 (111724020): guanine nucleotide-binding protein G(I)/G(S)/G(O) subunit gamma-T2 [K04549]
  GNAI3 (100945007): guanine nucleotide-binding protein G(k) subunit alpha [K04630]
  GNAI1 (100962000): guanine nucleotide-binding protein G(i) subunit alpha-1 isoform X2 [K04630]
  GNAI2 (100962114): guanine nucleotide-binding protein G(i) subunit alpha-2 [K04630]
  100966244: neuroendocrine secretory protein 55 [K04632]
  100966563: guanine nucleotide-binding protein G(s) subunit alpha isoforms XLas isoform X1 [K04632]
  GNA15 (100948713): guanine nucleotide-binding protein subunit alpha-15 [K04637]
  TGFBR1 (100953115): TGF-beta receptor type-1 isoform X1 [K04674; EC 2.7.11.30]
  NFKBIA (100947991): NF-kappa-B inhibitor alpha [K04734]
  RELA (100957990): transcription factor p65 isoform X3 [K04735]
  VEGFA (100960272): vascular endothelial growth factor A [K05448]
  VEGFD (100951253): vascular endothelial growth factor D [K05449]
  VEGFC (100967099): vascular endothelial growth factor C [K05449]
  SRC (100941865): proto-oncogene tyrosine-protein kinase Src [K05704; EC 2.7.10.2]
  PLCB4 (100951857): 1-phosphatidylinositol 4,5-bisphosphate phosphodiesterase beta-4 [K05858; EC 3.1.4.11]
  PLCB2 (100953462): 1-phosphatidylinositol 4,5-bisphosphate phosphodiesterase beta-2 isoform X2 [K05858; EC 3.1.4.11]
  PLCB1 (100966029): 1-phosphatidylinositol 4,5-bisphosphate phosphodiesterase beta-1 [K05858; EC 3.1.4.11]
  PLCB3 (100966182): 1-phosphatidylinositol 4,5-bisphosphate phosphodiesterase beta-3 isoform X2 [K05858; EC 3.1.4.11]
  CREB1 (100964324): cyclic AMP-responsive element-binding protein 1 isoform X2 [K05870]
  COL1A1 (100951428): collagen alpha-1(I) chain [K06236]
  COL1A2 (100955384): collagen alpha-2(I) chain [K06236]
  COL4A6 (100945519): collagen alpha-6(IV) chain [K06237]
  COL4A1 (100945623): collagen alpha-1(IV) chain isoform X1 [K06237]
  COL4A5 (100945835): collagen alpha-5(IV) chain isoform X1 [K06237]
  COL4A2 (100950977): LOW QUALITY PROTEIN: collagen alpha-2(IV) chain [K06237]
  COL4A4 (100958142): collagen alpha-4(IV) chain [K06237]
  COL4A3 (100965274): collagen alpha-3(IV) chain [K06237]
  SHC1 (100966694): SHC-transforming protein 1 isoform X2 [K06279]
  GNB3 (100950950): guanine nucleotide-binding protein G(I)/G(S)/G(T) subunit beta-3 [K07825]
  GNG2 (111726116): guanine nucleotide-binding protein G(I)/G(S)/G(O) subunit gamma-2 [K07826]
  KRAS (100953050): GTPase KRas isoform X3 [K07827]
  NRAS (100949583): GTPase NRas isoform X1 [K07828]
  MMP13 (100952543): collagenase 3 [K07994; EC 3.4.24.-]
  ADCY1 (100955472): adenylate cyclase type 1 [K08041; EC 4.6.1.1]
  ADCY2 (100941250): LOW QUALITY PROTEIN: adenylate cyclase type 2 [K08042; EC 4.6.1.1]
  ADCY3 (100942592): LOW QUALITY PROTEIN: adenylate cyclase type 3 [K08043; EC 4.6.1.1]
  ADCY4 (100949638): adenylate cyclase type 4 [K08044; EC 4.6.1.1]
  ADCY5 (100942320): LOW QUALITY PROTEIN: adenylate cyclase type 5 [K08045; EC 4.6.1.1]
  ADCY6 (100963748): adenylate cyclase type 6 isoform X2 [K08046; EC 4.6.1.1]
  ADCY7 (100956925): adenylate cyclase type 7 [K08047; EC 4.6.1.1]
  ADCY8 (100952034): adenylate cyclase type 8 isoform X1 [K08048; EC 4.6.1.1]
  ADCY9 (100943767): adenylate cyclase type 9 isoform X2 [K08049; EC 4.6.1.1]
  RXFP3 (100957330): relaxin family peptide receptor 3 [K08397]
  RXFP4 (100945489): relaxin family peptide receptor 4 [K08398]
  CREB5 (100952718): cyclic AMP-responsive element-binding protein 5 isoform X1 [K09047]
  CREB3 (100941510): LOW QUALITY PROTEIN: cyclic AMP-responsive element-binding protein 3 [K09048]
  CREB3L2 (100951671): cyclic AMP-responsive element-binding protein 3-like protein 2 [K09048]
  CREB3L3 (100952085): cyclic AMP-responsive element-binding protein 3-like protein 3 isoform X1 [K09048]
  CREB3L1 (100955062): cyclic AMP-responsive element-binding protein 3-like protein 1 [K09048]
  CREB3L4 (100966324): cyclic AMP-responsive element-binding protein 3-like protein 4 [K09048]
  ATF6B (100951769): cyclic AMP-dependent transcription factor ATF-6 beta isoform X2 [K09049]
  ACTA2 (100962009): actin, aortic smooth muscle [K12313]
  NOS1 (100946509): nitric oxide synthase, brain [K13240; EC 1.14.13.39]
  NOS2 (100958618): LOW QUALITY PROTEIN: nitric oxide synthase, inducible [K13241; EC 1.14.13.39]
  NOS3 (100956703): nitric oxide synthase, endothelial [K13242; EC 1.14.13.39]
  TGFB1 (100949640): transforming growth factor beta-1 isoform X2 [K13375]
  EDN1 (100961421): endothelin-1 [K16366]
  VEGFB (100965129): vascular endothelial growth factor B isoform X1 [K16858]
  SHC2 (100957623): SHC-transforming protein 2 [K17447]
  SHC3 (100952749): SHC-transforming protein 3 isoform X1 [K17448]
  SHC4 (100945538): SHC-transforming protein 4 [K17449]
  PRKCZ (100965310): protein kinase C zeta type isoform X1 [K18952; EC 2.7.11.13]
  COL3A1 (100957072): collagen alpha-1(III) chain [K19720]
  100948254: relaxin 1/2 [K21998]
  INSL3 (100954430): insulin-like 3 [K21999]
  RLN3 (100964596): relaxin 3 [K22000]
  INSL5 (100952897): insulin-like 5 [K22001]

Name of this pathway: Relaxin signaling pathway - Otolemur garnettii (small-eared galago)
KEGG pathway oga04926
Class: Organismal Systems > Endocrine system

Human relaxin-2 ("relaxin"), originally identified as a peptidic hormone of pregnancy, is now known to exert a range of pleiotropic effects including vasodilatory, anti-fibrotic and angiogenic effects in both males and females. It belongs to the so-called relaxin peptide family which includes the insulin-like peptides INSL3 and INSL5, and relaxin-3 (H3) as well as relaxin. INSL3 has clearly defined specialist roles in male and female reproduction, relaxin-3 is primarily a neuropeptide involved in stress and metabolic control, and INSL5 is widely distributed particularly in the gastrointestinal tract. These members of relaxin peptide family exert such effects binding to different kinds of receptors, classified as relaxin family peptide (RXFP) receptors: RXFP1, RXFP2, RXFP3, and RXFP4. These G protein-coupled receptors predominantly bind relaxin, INSL3, relaxin-3, and INSL-5, respectively. RXFP1 activates a wide spectrum of signaling pathways to generate second messengers that include cAMP and nitric oxide, whereas RXFP2 activates a subset of these pathways. Both RXFP3 and RXFP4 inhibit cAMP production, and RXFP3 activate MAP kinases.
